Glycogen biosynthesis in Treponema succinifaciens DSM 2489

Class: Glycan biosynthesis. Proteins placed by automatic annotation (unreviewed entries).

Member: starch synthase (EC 2.4.1.21). Genes: glgA (Tresu_1353, F2NS24)
  [(1->4)-alpha-D-glucosyl](n) + ADP-alpha-D-glucose = [(1->4)-alpha-D-glucosyl](n+1) + ADP + H(+) [RHEA:18189]
